Reactions with no subsystem in Thermus caliditerrae YIM 77777
Subsystem of EMBL GEMs Thermus caliditerrae YIM 77777, a genome-scale metabolic model of Thermus caliditerrae YIM 77777. It holds 13 reactions and 10 genes.

- H+ + NADH + Ammonium + Pyruvate => L-Alanine + H2O + NAD+ in the cytosol. L-alanine dehydrogenase (EC 1.4.1.1), encoded by WP_038048160.1.
- 0.000215957 10-Formyltetrahydrofolate + 0.497466 L-Alanine + 0.000215957 S-Adenosyl-L-methionine + 0.286451 L-Arginine + 0.233442 L-Asparagine + 0.233442 L-Aspartate + 52.4155 ATP + 0.00504062 Calcium + 0.00504062 Chloride + 0.000557809 CoA + 9.68419e-05 Co2+ + 0.129292 CTP + 0.000686609 Cu2+ + 0.0886878 L-Cysteine + 0.0253397 DATP + 0.0261638 DCTP + 0.0261638 DGTP + 0.0253397 DTTP + 0.000215957 FAD + 0.00650293 Fe2+ + 0.00756142 Fe3+ + 0.254849 L-Glutamine + 0.254849 L-Glutamate + 0.59329 Glycine + 0.208303 GTP + 47.0666 H2O + 0.0917461 L-Histidine + 0.281354 L-Isoleucine + 0.189029 Potassium + 0.436303 L-Leucine + 0.332324 L-Lysine + 0.148832 L-Methionine + 0.00840103 Magnesium + 0.000215957 5,10-Methylenetetrahydrofolate + 0.000669178 Mn2+ + 9.68419e-05 Menaquinol 8 + 0.00177318 NAD+ + 0.000432883 NADP+ + 0.179414 L-Phenylalanine + 0.214074 L-Proline + 0.000215957 Pyridoxal 5'-phosphate + 0.000215957 Riboflavin + 0.208977 L-Serine + 0.004201 Sulfate + 0.000215957 5,6,7,8-Tetrahydrofolate + 0.000215957 Thiamine diphosphate + 0.245675 L-Threonine + 0.0550478 L-Tryptophan + 0.133541 L-Tyrosine + 0.0968419 Undecaprenyl-diphospho-N-acetylmuramoyl-(N-acetylglucosamine)-L-ala-D-glu-meso-2,6-diaminopimeloyl-D-ala-D-ala + 0.139553 UTP + 0.409798 L-Valine + 0.000330231 Zinc => 52.2462 ADP + 52.2462 H+ + 52.242 Phosphate + 0.749462 Diphosphate in the cytosol. Biomass reaction, no gene assigned.
- Acetaldehyde + H2O + Ferredoxin (oxidized form 4:2) => Acetate + 3 H+ + Ferredoxin (reduced form 4:2) in the cytosol. Acetaldehyde:ferredoxin oxidoreductase, encoded by WP_038048647.1.
- L-Glutamate + Mercaptopyruvate => 2-Oxoglutarate + L-Cysteine in the cytosol. Cysteine transaminase irreversible (EC 2.6.1.3), encoded by WP_038048442.1.
- 2 Reduced glutathione + S-Sulfo-L-cysteine <=> L-Cysteine + Oxidized glutathione + H+ + Sulfite in the cytosol. SCYSSL, no gene assigned.
- (S)-3-Hydroxydodecanoyl-CoA <=> H2O + Trans Dodec 2 enoyl CoA in the cytosol. 3 hydroxyacyl CoA dehydratase  3 hydroxydodecanoyl CoA, encoded by WP_038045691.1.
- Acetoacetyl-CoA + H+ + NADH <=> NAD+ + S 3 Hydroxybutyryl CoA in the cytosol. 3 hydroxyacyl CoA dehydrogenase  acetoacetyl CoA, encoded by WP_038046556.1 or WP_038047137.1.
- S 3 Hydroxybutyryl CoA <=> Crotonoyl-CoA + H2O in the cytosol. 3 hydroxyacyl CoA dehydratase  3 hydroxybutanoyl CoA, encoded by WP_038045691.1.
- 5-Formamido-1-(5-phospho-D-ribosyl)imidazole-4-carboxamide => H2O + IMP in the cytosol. IMP cyclohydrolase (EC 3.5.4.10), encoded by WP_038046304.1.
- (S)-2-Acetolactate + H+ + NADPH => (R)-2,3-Dihydroxy-3-methylbutanoate + NADP+ in the cytosol. Acetohydroxy acid isomeroreductase (EC 1.1.1.86), encoded by WP_038047058.1.
- Nicotinate D-ribonucleotide + Diphosphate <=> H+ + Nicotinate + 5-Phospho-alpha-D-ribose 1-diphosphate in the cytosol. Nicotinate phosphoribosyltransferase, encoded by WP_038046724.1.
- H2O + 2-Oxopent-4-enoate => 4-Hydroxy-2-oxopentanoate in the cytosol. OP4ENH3 (EC 4.2.1.80), no gene assigned.
- 3-Phospho-D-glycerate <=> D-Glycerate 2-phosphate in the cytosol. Phosphoglycerate mutase (EC 5.4.2.12), encoded by WP_038048791.1.

Genes: WP_038048160.1, WP_038048647.1, WP_038048442.1, WP_038045691.1, WP_038046556.1, WP_038047137.1, WP_038046304.1, WP_038047058.1, WP_038046724.1, WP_038048791.1